L-tyrosine biosynthesis in Aspergillus vadensis CBS 113365

Class: Amino-acid biosynthesis. Proteins placed by automatic annotation (unreviewed entries).

Sub-pathway: (4-hydroxyphenyl)pyruvate from prephenate (NADP(+) route)
Step 1 of 1: prephenate dehydrogenase (NADP(+)) (EC 1.3.1.13). Genes: BO88DRAFT_327826 (A0A319D2W2)
  prephenate + NADP(+) = 3-(4-hydroxyphenyl)pyruvate + CO2 + NADPH [RHEA:21640]
